Organism: Polynucleobacter antarcticus. Proteins placed by automatic annotation (unreviewed entries).

Member: ribonucleoside-diphosphate reductase (EC 1.17.4.1). Genes: DCO16_01050 (A0A6M9PN22), DCO16_01055 (A0A6M9PPG5)
  a 2'-deoxyribonucleoside 5'-diphosphate + [thioredoxin]-disulfide + H2O = a ribonucleoside 5'-diphosphate + [thioredoxin]-dithiol [RHEA:23252]

Pathway: DNA replication (genetic information processing) in Polynucleobacter antarcticus.
